Phytic acid biosynthesis (lipid-independent)

Organism: Oryza brachyantha
Source: Plant Reactome R-OBR-1119434; GO: obsolete myo-inositol hexakisphosphate biosynthetic process, lipid-independent (GO:0033548)

Inferred computationally, by protein orthology, from the curated rice pathway; names of forms and residue numbers follow that pathway's proteins.

Part of: Phytic acid biosynthesis

Steps, following the curated links (steps without a link are placed after those that make their inputs):

Reaction 1: Conversion of InsP3 into InsP4
I(3,4,6)P3 + ATP => I(3,4,5,6)P4 + ADP
Location: cytosol
Enzyme or catalyst: ITPK, inositol-1,3,4-trisphosphate 5-kinase activity (EC 2.7.1.159)
Where:
  I(3,4,6)P3 = 1D-myo-inositol 3,4,6-trisphosphate
  I(3,4,5,6)P4 = 1D-myo-inositol 3,4,5,6-tetrakisphosphate(8-)
  ITPK = any of LOC102709030, LOC102711679, LOC102699763, LOC102706787, OB09G23280
Followed by: step 2

Reaction 2: Conversion of InsP4 into InsP5
I(3,4,5,6)P4 + ATP => I(1,3,4,5,6)P5 + ADP
Location: cytosol
Enzyme or catalyst: ITPK, inositol-3,4,5,6-tetrakisphosphate 1-kinase activity (EC 2.7.1.134)
Where:
  I(1,3,4,5,6)P5 = myo-inositol 1,3,4,5,6-pentakisphosphate(10-)

Reaction 3: Conversion of Glu-6P into Inositol-3P
Glc6P => I3P
Location: cytosol
Enzyme or catalyst: LOC102712622, inositol-3-phosphate synthase activity (EC 5.5.1.4)
Where:
  Glc6P = D-glucopyranose 6-phosphate
  I3P = 1D-myo-inositol 3-phosphate
Followed by: step 4

Reaction 4: Conversion of Inositol-3P into InsP2
I3P + ATP => I(3,4)P2 + ADP
Location: cytosol
Enzyme or catalyst: LOC102721900, obsolete 2-phosphoglycerate kinase activity (EC 2.7.2)
Where:
  I(3,4)P2 = 1D-myo-inositol 3,4-bisphosphate

Reaction 5: Conversion of Inositol-3P into Myo-Inositol
I3P + H2O => Ins + Pi
Location: cytosol
Enzyme or catalyst: OB03G33180, inositol monophosphate 1-phosphatase activity (EC 3.1.3.25)
Where:
  Ins = myo-inositol

Genes (8): LOC102699763, LOC102706787, LOC102709030, LOC102711679, LOC102712622, LOC102721900, OB03G33180, OB09G23280